L-kynurenine degradation in Coprinellus micaceus

Class: Amino-acid degradation. Proteins placed by automatic annotation (unreviewed entries).

Sub-pathway: L-alanine and anthranilate from L-kynurenine
Step 1 of 1: kynureninase (EC 3.7.1.3). Genes: BNA5 (FA13DRAFT_1754772, A0A4Y7TAQ2)
  3-hydroxy-L-kynurenine + H2O = 3-hydroxyanthranilate + L-alanine + H(+) [RHEA:25143]
  L-kynurenine + H2O = anthranilate + L-alanine + H(+) [RHEA:16813]
